A KEGG organism pathway
Organism: Pseudomonas palleroniana (Prokaryotes > Bacteria > other Gammaproteobacteria > Pseudomonas)
Derived from the reference map by orthology, which does not show that the pathway is active here.

[Reaction sequence 1]
(1) L-Methionine => S-Adenosyl-L-methionine. Orthophosphate + Diphosphate + S-Adenosyl-L-methionine <=> ATP + L-Methionine + H2O (R00177, EC 2.5.1.6). Catalysed by S-adenosylmethionine synthetase: metK (LDL65_09045).
(2) S-Adenosyl-L-methionine => S-Adenosyl-L-homocysteine. S-Adenosyl-L-methionine + DNA cytosine <=> S-Adenosyl-L-homocysteine + 5-Methylcytosine in DNA (R04858, EC 2.1.1.37). Catalysed by DNA (cytosine-5)-methyltransferase 1: LDL65_23835.
(3) S-Adenosyl-L-homocysteine => L-Homocysteine. S-Adenosyl-L-homocysteine + H2O <=> Adenosine + L-Homocysteine (R00192, EC 3.13.2.1). Catalysed by adenosylhomocysteinase: ahcY (LDL65_09100).
(4) L-Serine + L-Homocysteine => L-Cystathionine. L-Serine + L-Homocysteine <=> L-Cystathionine + H2O (R01290, EC 4.2.1.22). Catalysed by cystathionine beta-synthase: LDL65_26450.

[Reaction sequence 2]
(1) Choline => Betaine aldehyde. Choline + Acceptor <=> Betaine aldehyde + Reduced acceptor (R01025, EC 1.1.99.1). Catalysed by choline dehydrogenase: betA (LDL65_08915).
(2) Betaine aldehyde => Betaine. Betaine aldehyde + NAD+ + H2O <=> Betaine + NADH + 2 H+ (R02565, EC 1.2.1.8). Catalysed by betaine-aldehyde dehydrogenase: betB (LDL65_08910). Alternatively: Betaine aldehyde + NADP+ + H2O <=> Betaine + NADPH + 2 H+ (R02566, EC 1.2.1.8). Catalysed by betaine-aldehyde dehydrogenase: betB.

[Reaction sequence 3 (genes listed for only part of it)]
(1) Tetrahydrofolate <=> 5,10-Methylenetetrahydrofolate. 5,10-Methylenetetrahydrofolate + Glycine + H2O <=> Tetrahydrofolate + L-Serine (R00945, EC 2.1.2.1). Catalysed by glycine hydroxymethyltransferase: LDL65_03635, LDL65_06185, LDL65_07135, LDL65_08745, LDL65_12315.
(2) 5,10-Methylenetetrahydrofolate <=> 5,10-Methenyltetrahydrofolate. 5,10-Methylenetetrahydrofolate + NADP+ <=> 5,10-Methenyltetrahydrofolate + NADPH (R01220, EC 1.5.1.5). Catalysed by methylenetetrahydrofolate dehydrogenase (NADP+) / methenyltetrahydrofolate cyclohydrolase: folD (LDL65_00305).
(3) 5,10-Methenyltetrahydrofolate <=> 10-Formyltetrahydrofolate. 5,10-Methenyltetrahydrofolate + H2O <=> 10-Formyltetrahydrofolate + H+ (R01655, EC 3.5.4.9). Catalysed by methylenetetrahydrofolate dehydrogenase (NADP+) / methenyltetrahydrofolate cyclohydrolase: folD.
(4) 10-Formyltetrahydrofolate <=> Tetrahydrofolate. Reaction R00943. No gene is listed for this step.

[Further reactions]
  L-Cystathionine => L-Cysteine. L-Cystathionine + H2O <=> L-Cysteine + Ammonia + 2-Oxobutanoate (R01001, EC 4.4.1.1). Catalysed by cystathionine gamma-lyase: LDL65_26455.
  5-Methyltetrahydrofolate <=> Tetrahydrofolate. 5-Methyltetrahydrofolate + L-Homocysteine <=> Tetrahydrofolate + L-Methionine (R00946, EC 2.1.1.13). Catalysed by 5-methyltetrahydrofolate--homocysteine methyltransferase: metH (LDL65_23005).
  Tetrahydrofolate <=> 5,10-Methylenetetrahydrofolate. [Protein]-S8-aminomethyldihydrolipoyllysine + Tetrahydrofolate <=> Dihydrolipoylprotein + 5,10-Methylenetetrahydrofolate + Ammonia (R04125, EC 2.1.2.10). Catalysed by glycine cleavage system T protein (aminomethyltransferase): gcvT (LDL65_05035), gcvT (LDL65_09850).
  5,10-Methylenetetrahydrofolate <=> Dihydrofolate. dUMP + 5,10-Methylenetetrahydrofolate <=> Dihydrofolate + dTMP (R02101, EC 2.1.1.45). Catalysed by thymidylate synthase: LDL65_09555.
  Dihydrofolate <=> Tetrahydrofolate. Tetrahydrofolate + NAD+ <=> Dihydrofolate + NADH + H+ (R00936, EC 1.5.1.3). Catalysed by dihydrofolate reductase: LDL65_09500; dihydromonapterin reductase / dihydrofolate reductase: folM (LDL65_06310).
  Dihydrofolate <=> Tetrahydrofolate. Tetrahydrofolate + NADP+ <=> Dihydrofolate + NADPH + H+ (R00939, EC 1.5.1.3). Catalysed by dihydrofolate reductase: LDL65_09500; dihydromonapterin reductase / dihydrofolate reductase: folM.
  5,10-Methylenetetrahydrofolate => 5-Methyltetrahydrofolate. 5-Methyltetrahydrofolate + NAD+ <=> 5,10-Methylenetetrahydrofolate + NADH + H+ (R07168, EC 1.5.1.54). Catalysed by methylenetetrahydrofolate reductase (NADH): metF (LDL65_09105).
  5,10-Methenyltetrahydrofolate => Folinic acid. Folinic acid <=> 5,10-Methenyltetrahydrofolate + H2O (R02300, EC 2.1.2.10). Catalysed by glycine cleavage system T protein (aminomethyltransferase): gcvT.
  Folinic acid => 5,10-Methenyltetrahydrofolate. ATP + Folinic acid + H+ <=> ADP + Orthophosphate + 5,10-Methenyltetrahydrofolate (R02301, EC 6.3.3.2). Catalysed by 5-formyltetrahydrofolate cyclo-ligase: LDL65_09900.
  5,10-Methenyltetrahydrofolate => Tetrahydrofolate. 5'-Phosphoribosylglycinamide + 5,10-Methenyltetrahydrofolate + H2O <=> 5'-Phosphoribosyl-N-formylglycinamide + Tetrahydrofolate (R04326, EC 2.1.2.2). Catalysed by phosphoribosylglycinamide formyltransferase 1: purN (LDL65_02655).
  10-Formyltetrahydrofolate => Tetrahydrofolate. 10-Formyltetrahydrofolate + H2O <=> Formate + Tetrahydrofolate (R00944, EC 3.5.1.10). Catalysed by formyltetrahydrofolate deformylase: purU (LDL65_05255), purU (LDL65_08720).
  10-Formyltetrahydrofolate <=> Tetrahydrofolate. 10-Formyltetrahydrofolate + 5'-Phosphoribosylglycinamide <=> Tetrahydrofolate + 5'-Phosphoribosyl-N-formylglycinamide (R04325, EC 2.1.2.2). Catalysed by phosphoribosylglycinamide formyltransferase 1: purN.
  10-Formyltetrahydrofolate <=> Tetrahydrofolate. 10-Formyltetrahydrofolate + 1-(5'-Phosphoribosyl)-5-amino-4-imidazolecarboxamide <=> Tetrahydrofolate + 1-(5'-Phosphoribosyl)-5-formamido-4-imidazolecarboxamide (R04560, EC 2.1.2.3). Catalysed by phosphoribosylaminoimidazolecarboxamide formyltransferase / IMP cyclohydrolase: purH (LDL65_14295).
  Folate => Tetrahydrofolate. Tetrahydrofolate + 2 NAD+ <=> Folate + 2 NADH + 2 H+ (R00937, EC 1.5.1.3). Catalysed by dihydrofolate reductase: LDL65_09500.
  Folate => Tetrahydrofolate. Tetrahydrofolate + 2 NADP+ <=> Folate + 2 NADPH + 2 H+ (R00940, EC 1.5.1.3). Catalysed by dihydrofolate reductase: LDL65_09500.
  Folate <=> Dihydrofolate. Dihydrofolate + NAD+ <=> Folate + NADH + H+ (R02235, EC 1.5.1.3). Catalysed by dihydrofolate reductase: LDL65_09500.
  Folate <=> Dihydrofolate. Dihydrofolate + NADP+ <=> Folate + NADPH + H+ (R02236, EC 1.5.1.3). Catalysed by dihydrofolate reductase: LDL65_09500.

[Other genes on the map]
  gcvP (LDL65_05025): aminomethyl-transferring glycine dehydrogenase [K00281; EC 1.4.4.2]
  lpdA (LDL65_00555): dihydrolipoyl dehydrogenase [K00382; EC 1.8.1.4]
  lpdA (LDL65_20170): dihydrolipoyl dehydrogenase [K00382; EC 1.8.1.4]
  gcvH (LDL65_05020): glycine cleavage system protein GcvH [K02437]
  gcvH (LDL65_09845): glycine cleavage system protein GcvH [K02437]

Name of this pathway: One carbon pool by folate - Pseudomonas palleroniana
KEGG pathway ppae00670
Class: Metabolism > Metabolism of cofactors and vitamins

[Modules complete in this genome]
  Tetrahydrofolate biosynthesis, GTP => THF (M00126)
  Methionine degradation (M00035)
  Cysteine biosynthesis, homocysteine + serine => cysteine (M00338)
  Betaine biosynthesis, choline => betaine (M00555)
  Glycine cleavage system (M00621)
